O-Antigen nucleotide sugar biosynthesis - Haloferax mediterranei
KEGG pathway hme00541
Organism: Haloferax mediterranei (Prokaryotes > Archaea > Methanobacteriota > Haloferax)
Genes are placed on KEGG's reference pathway by orthology. The organism may not use every step.
Class: Metabolism > Glycan biosynthesis and metabolism

## UDP-GalNAcA biosynthesis, UDP-GlcNAc => UDP-GalNAcA (module M01036, partly present)
1. UDP-N-acetyl-alpha-D-glucosamine => UDP-N-acetyl-2-amino-2-deoxy-D-glucuronate. UDP-N-acetyl-alpha-D-glucosamine + 2 NAD+ + H2O <=> UDP-N-acetyl-2-amino-2-deoxy-D-glucuronate + 2 NADH + 2 H+ (R00421, EC 1.1.1.136). Catalysed by UDP-N-acetyl-D-glucosamine/UDP-N-acetyl-D-galactosamine dehydrogenase: wecC (HFX_2145), wecC (HFX_6133).
2. UDP-N-acetyl-2-amino-2-deoxy-D-glucuronate <=> UDP-N-acetyl-D-galactosaminuronic acid. Reaction R08706. No gene is listed for this step.
3. From the substrate of step 1: UDP-N-acetyl-alpha-D-glucosamine => UDP-N-acetyl-D-galactosamine. Reaction R00418. No gene is listed for this step.
4. UDP-N-acetyl-D-galactosamine => UDP-N-acetyl-D-galactosaminuronic acid. UDP-N-acetyl-D-galactosamine + 2 NAD+ + H2O <=> UDP-N-acetyl-D-galactosaminuronic acid + 2 NADH + 2 H+ (R06894, EC 1.1.1.-). Catalysed by UDP-N-acetyl-D-glucosamine/UDP-N-acetyl-D-galactosamine dehydrogenase: wecC.

## Further reactions
- D-Glucose 1-phosphate => dTDP-glucose. dTTP + D-Glucose 1-phosphate <=> Diphosphate + dTDP-glucose (R02328, EC 2.7.7.24). Catalysed by glucose-1-phosphate thymidylyltransferase: graD (HFX_1081), graD5 (HFX_2144), graD4C (HFX_6304); UDP-N-acetylglucosamine diphosphorylase / glucose-1-phosphate thymidylyltransferase / UDP-N-acetylgalactosamine diphosphorylase / glucosamine-1-phosphate N-acetyltransferase / galactosamine-1-phosphate N-acetyltransferase: rffH1 (HFX_2130), rffH1 (HFX_6127), rffH1 (HFX_6312).
- UDP-2,3-diacetamido-2,3-dideoxy-alpha-D-glucuronate <=> UDP-2,3-diacetamido-2,3-dideoxy-alpha-D-mannuronate (R09600, EC 5.1.3.23). Catalysed by UDP-GlcNAc3NAcA epimerase: wecB (HFX_6231).
- UDP-N-acetyl-alpha-D-glucosamine <=> UDP-N-acetyl-D-mannosamine (R00420, EC 5.1.3.14). Catalysed by UDP-N-acetylglucosamine 2-epimerase (non-hydrolysing): wecB.
- D-Mannose 1-phosphate <=> GDP-mannose. GTP + D-Mannose 1-phosphate <=> Diphosphate + GDP-mannose (R00885, EC 2.7.7.13). Catalysed by mannose-1-phosphate guanylyltransferase: manC (HFX_0281).
- N-Acetyl-alpha-D-glucosamine 1-phosphate => UDP-N-acetyl-alpha-D-glucosamine. UTP + N-Acetyl-alpha-D-glucosamine 1-phosphate <=> Diphosphate + UDP-N-acetyl-alpha-D-glucosamine (R00416, EC 2.7.7.23). Catalysed by UDP-N-acetylglucosamine diphosphorylase / glucose-1-phosphate thymidylyltransferase / UDP-N-acetylgalactosamine diphosphorylase / glucosamine-1-phosphate N-acetyltransferase / galactosamine-1-phosphate N-acetyltransferase: rffH1.

## Modules complete in this genome
- UDP-ManNAcA biosynthesis, UDP-GlcNAc => UDP-ManNAcA (M01014)
